Serine biosynthesis in Novacetimonas hansenii C110

Genome GCF_014843995.1 (Alphaproteobacteria); 4 of 4 orthologous groups present.

- SerA, Phosphoglycerate dehydrogenase (COG0111; EC 1.1.1.95): IFJ82_RS07965 (WP_192263653.1, 421 aa), IFJ82_RS08695 (WP_003619751.1, 313 aa), IFJ82_RS10620 (WP_192264500.1, 320 aa), IFJ82_RS11145 (WP_003619081.1, 315 aa)
- SerC, Phosphoserine aminotransferase (COG1932; EC 2.6.1.52): IFJ82_RS12980 (WP_192264848.1, 393 aa)
- SerB, Phosphoserine phosphatase (COG0560; EC 3.1.3.3): IFJ82_RS01565 (WP_075595510.1, 302 aa), IFJ82_RS02320 (WP_192265477.1, 419 aa)
- GlyA, Glycine/serine hydroxymethyltransferase (COG0112; EC 2.1.2.1): IFJ82_RS07430 (WP_062808915.1, 428 aa)
